Regulon: Lj1g3v4999560 targets
Species: Lotus japonicus
Database: PlantRegMap
Method: promoter motif matches that lie in conserved elements or pass the FunTFBS conservation filter

Targets with a functional binding site (FunTFBS) (11):
Lj4g3v0336050, Lj4g3v1333400, Lj0g3v0168569, Lj1g3v4753170, Lj3g3v2027370, Lj0g3v0181819, Lj4g3v0244170, Lj1g3v3891750, Lj0g3v0301489, Lj3g3v0681850, Lj0g3v0199859

Targets with a motif in a conserved element (156):
Lj6g3v1318430, Lj4g3v1331980, Lj1g3v3381170, Lj0g3v0323769, Lj0g3v0318549, Lj0g3v0310379, Lj4g3v0213500, Lj1g3v3381020, Lj0g3v0331859, Lj0g3v0301509, Lj4g3v0213360, Lj0g3v0291289, Lj1g3v2471280, Lj0g3v0215959, Lj0g3v0127849, Lj0g3v0028739, Lj5g3v0254350, Lj0g3v0028909, Lj0g3v0354789, Lj3g3v0290120, Lj4g3v1331960, Lj3g3v1408640, Lj2g3v1455120, Lj0g3v0346769, Lj0g3v0326399,
Lj0g3v0320349, Lj1g3v3381160, Lj0g3v0308959, Lj0g3v0305609, Lj0g3v0323709, Lj0g3v0295539, Lj4g3v0214160, Lj4g3v0473700, Lj0g3v0028799, Lj0g3v0345339.3, Lj3g3v0965920, Lj0g3v0298499, Lj4g3v0213440, Lj4g3v0473690, Lj1g3v1032210, Lj0g3v0028599, Lj0g3v0028809, Lj0g3v0240669, Lj4g3v0213650, Lj1g3v1318300, Lj0g3v0028839, Lj0g3v0020729, Lj4g3v0484110, Lj0g3v0025659, Lj0g3v0319219,
Lj4g3v0213420, Lj5g3v1563140, Lj0g3v0204709, Lj4g3v0149140, Lj3g3v1408630, Lj1g3v3918090, Lj0g3v0289409, Lj0g3v0324889, Lj0g3v0338099, Lj6g3v2258890, Lj0g3v0134479, Lj6g3v1918220, Lj0g3v0139479, Lj0g3v0290699, Lj0g3v0351319, Lj0g3v0364209, Lj5g3v2291450, Lj4g3v0213610, Lj1g3v2811580, Lj1g3v4725830, Lj4g3v0484120, Lj0g3v0028039, Lj0g3v0289419, Lj0g3v0028819, Lj0g3v0178919,
Lj0g3v0134489, Lj0g3v0305259, Lj4g3v0213400, Lj0g3v0028199, Lj0g3v0349279, Lj4g3v1983220, Lj0g3v0331309, Lj6g3v2006670, Lj4g3v0213600, Lj0g3v0028019, Lj0g3v0301279, Lj0g3v0135239, Lj0g3v0291269, Lj0g3v0354759, Lj4g3v0213390, Lj3g3v0201900, Lj0g3v0340349, Lj2g3v1816240, Lj0g3v0028879, Lj0g3v0328709, Lj4g3v0213510, Lj0g3v0359239, Lj3g3v2809260, Lj4g3v1969860, Lj0g3v0340489,
Lj0g3v0318719, Lj0g3v0355779, Lj0g3v0352619, Lj4g3v0149110, Lj2g3v3059760, Lj3g3v0201890, Lj0g3v0079849, Lj0g3v0340339, Lj0g3v0364229, Lj0g3v0337349, Lj0g3v0344909, Lj3g3v2341000, Lj0g3v0316809, Lj0g3v0301259, Lj2g3v2002690, Lj0g3v0335889, Lj3g3v0257330, Lj5g3v2291280, Lj5g3v1530060, Lj0g3v0293189, Lj4g3v2139310, Lj0g3v0109299, Lj0g3v0343159, Lj2g3v2171700, Lj0g3v0172879,
Lj4g3v0211250, Lj1g3v2471270, Lj2g3v1204540, Lj4g3v2742750, Lj0g3v0028059, Lj4g3v0998980, Lj2g3v2351520, Lj0g3v0038739, Lj0g3v0311669, Lj6g3v2006660, Lj0g3v0348069, Lj3g3v0420560, Lj4g3v0213580, Lj4g3v0213570, Lj0g3v0327679, Lj0g3v0303439, Lj0g3v0336119, Lj0g3v0334969, Lj2g3v0345060, Lj0g3v0295939, Lj4g3v0213480, Lj0g3v0328299, Lj0g3v0332849, Lj0g3v0028029, Lj0g3v0324829,
Lj0g3v0337909, Lj2g3v2899930, Lj4g3v2882250, Lj0g3v0173009, Lj0g3v0028679, Lj0g3v0361119
